A KEGG organism pathway
Organism: Herbiconiux sp. L3-i23 (Prokaryotes > Bacteria > Actinomycetota > Herbiconiux)
The steps and any description are KEGG's general ones. This genome's genes are matched to them by orthology.

## Reactions
Cephalosporin C => Deacetylcephalosporin C. Cephalosporin C + H2O <=> Deacetylcephalosporin C + Acetate (R03062, EC 3.1.1.41). Catalysed by cephalosporin-C deacetylase: L3i23_01550.
Penicillin => Penicilloic acid. Penicillin + H2O <=> Penicilloic acid (R06363, EC 3.5.2.6). Catalysed by beta-lactamase class A: ampC (L3i23_09080).

The pathway described above: Penicillin and cephalosporin biosynthesis - Herbiconiux sp. L3-i23
KEGG pathway heh00311
Class: Metabolism > Biosynthesis of other secondary metabolites

Penicillins (Penams) and cephalosporins (cephems) are beta-lactam antibiotics containing 6-aminopenicillanate (6-APA) and 7-aminocephalosporanate (7-ACA) nuclei, respectively. 6-APA and 7-ACA are key intermediates for a variety of semisynthetic penicillin and cephalosporin derivatives. Penicillins are produced only by fungi, while cephalosporins (including cephamycins) are produced by fungi and bacteria. Both antibiotics are synthesized from L-2-aminoadipate, L-cysteine and L-valine through a common pathway. It starts with the condensation of these three amino acids by the non-ribosomal peptide synthetase to form the tripeptide delta-(L-2-aminoadipyl)-L-cysteinyl-D-valine (ACV). The linear ACV tripeptide is then converted to bicyclic isopenicillin N by isopenicillin N synthase, in which the beta-lactam ring is formed. Isopenicillin N is the branch point of penicillin and cephalosporin pathways.
